Tetrahydrofolate interconversion in Paenibacillus larvae subsp. larvae DSM 25430

Class: One-carbon metabolism. Proteins placed by automatic annotation (unreviewed entries).

Member: glycine hydroxymethyltransferase (EC 2.1.2.1). Genes: glyA (ERIC2_c00410, V9W2Q8)
  (6R)-5,10-methylene-5,6,7,8-tetrahydrofolate + glycine + H2O = (6S)-5,6,7,8-tetrahydrofolate + L-serine [RHEA:15481]
Member: methenyltetrahydrofolate cyclohydrolase (EC 3.5.4.9); methylenetetrahydrofolate dehydrogenase (NADP(+)) (EC 1.5.1.5). Genes: folD2 (ERIC2_c32850, V9WBC7)
  (6R)-5,10-methenyltetrahydrofolate + H2O = (6R)-10-formyltetrahydrofolate + H(+) [RHEA:23700]
  (6R)-5,10-methylene-5,6,7,8-tetrahydrofolate + NADP(+) = (6R)-5,10-methenyltetrahydrofolate + NADPH [RHEA:22812]
Other members. Genes: yitJ (ERIC2_c22790, V9WAB5)
